Secondary metabolism

Organism: Prunus persica
Source: Plant Reactome R-PPE-2744344; GO: secondary metabolite biosynthetic process (GO:0044550)

Inferred computationally, by protein orthology, from the curated rice pathway; names of forms and residue numbers follow that pathway's proteins.

Parent pathway: Metabolism and regulation
Child pathways:
- 13-LOX and 13-HPL pathway
- Anthocyanin biosynthesis (delphinidin 3-O-glucoside)
- Anthocyanin biosynthesis (pelargonidin 3-O-glucoside, cyanidin 3-O-glucoside)
- Carotenoid biosynthesis
- Coumarin biosynthesis (via 2-coumarate)
- Divinyl ether biosynthesis II (13-LOX)
- Ent-kaurene biosynthesis
- Flavonoid biosynthesis
- Galactosylcyclitol biosynthesis
- Geranylgeranyldiphosphate biosynthesis II (plastidic)
- Hydroxycinnamic acid serotonin amides biosynthesis
- Kievitone biosynthesis
- Lactucaxanthin biosynthesis
- Leucodelphinidin biosynthesis
- Leucopelargonidin and leucocyanidin biosynthesis
- Linear furanocoumarin biosynthesis
- Lycopene catabolism
- Maackiain biosynthesis
- Medicarpin biosynthesis
- Mevalonate pathway
- Momilactone biosynthesis
- Monoterpene biosynthesis
- Myo-inositol biosynthesis
- Oleoresin monoterpene volatiles biosynthesis
- Oleoresin sesquiterpene volatiles biosynthesis
- Oryzalexin A-F biosynthesis
- Oryzalexin S biosynthesis
- Oryzalide A biosynthesis
- Phaseic acid biosynthesis
- Phenylpropanoid biosynthesis, initial reactions
- Phenylpropanoid biosynthesis
- Phytic acid biosynthesis
- Phytocassane biosynthesis
- Phytyl-PP biosynthesis
- Polyisoprenoid biosynthesis
- Salicylate biosynthesis
- Secologanin and strictosidine biosynthesis
- Sterol biosynthesis
- Suberin biosynthesis
- Tricin biosynthesis
- UDP-N-acetylgalactosamine biosynthesis
- Wighteone and luteone biosynthesis

Genes (sub-pathways included) (106): F3'H, F3H, GPP, LOC109947641, LOC18766276, LOC18766576, LOC18766621, LOC18766828, LOC18767368, LOC18767388, LOC18767440, LOC18767691, LOC18767747, LOC18768182, LOC18768550, LOC18768593, LOC18769098, LOC18769403, LOC18769510, LOC18769892, LOC18770394, LOC18770963, LOC18770980, LOC18771276, LOC18771385, LOC18771486, LOC18771694, LOC18771703, LOC18771811, LOC18772065, LOC18772557, LOC18772613, LOC18772818, LOC18772960, LOC18773239, LOC18773522, LOC18773730, LOC18774019, LOC18774086, LOC18774523, LOC18774593, LOC18774641, LOC18774754, LOC18775115, LOC18775250, LOC18775628, LOC18776022, LOC18776056, LOC18776649, LOC18776829, LOC18777055, LOC18777458, LOC18777625, LOC18777806, LOC18777865, LOC18778318, LOC18778347, LOC18778932, LOC18778990, LOC18779803, LOC18780173, LOC18780445, LOC18781045, LOC18781374, LOC18781455, LOC18781615, LOC18781883, LOC18782183, LOC18782580, LOC18782836, LOC18783171, LOC18783187, LOC18783603, LOC18783695, LOC18783828, LOC18784457, LOC18784763, LOC18785581, LOC18785753, LOC18786377, LOC18787140, LOC18787524, LOC18788663, LOC18789410, LOC18789678, LOC18789708, LOC18789709, LOC18791487, LOC18792172, LOC18792189, LOC18792412, LOC18792923, LOC18792938, LOC18793484, LOC18793540, LOC18793931, LOC18794058, PAL, PRUPE_2G326300, PRUPE_3G097500, PRUPE_4G086600, PRUPE_4G086900, PRUPE_4G128600, PRUPE_4G238400, PRUPE_5G191300, PRUPE_6G347800